Organism: Parasphingorhabdus marina DSM 22363. Proteins placed by automatic annotation (unreviewed entries).

Sub-pathway: (R)-pantoate from 3-methyl-2-oxobutanoate
Step 1 of 2: 3-methyl-2-oxobutanoate hydroxymethyltransferase (EC 2.1.2.11). Genes: panB (SAMN02745824_0090, A0A1N6CM08)
  (6R)-5,10-methylene-5,6,7,8-tetrahydrofolate + 3-methyl-2-oxobutanoate + H2O = 2-dehydropantoate + (6S)-5,6,7,8-tetrahydrofolate [RHEA:11824]

Sub-pathway: (R)-pantothenate from (R)-pantoate and beta-alanine
Step 1 of 1: pantoate--beta-alanine ligase (AMP-forming) (EC 6.3.2.1). Genes: panC (SAMN02745824_0573, A0A1N6CNQ2)
  (R)-pantoate + beta-alanine + ATP = (R)-pantothenate + AMP + diphosphate + H(+) [RHEA:10912]

Pathway: (R)-pantothenate biosynthesis (cofactor biosynthesis) in Parasphingorhabdus marina DSM 22363.
